A KEGG organism pathway
Organism: Oleispira antarctica (Prokaryotes > Bacteria > other Gammaproteobacteria > Oleispira)
Derived from the reference map by orthology, which does not show that the pathway is active here.

## Reaction sequence 1
1) Phosphatidate => CDP-diacylglycerol. CTP + Phosphatidate <=> Diphosphate + CDP-diacylglycerol (R01799, EC 2.7.7.41). Catalysed by phosphatidate cytidylyltransferase: cdsA (OLEAN_C10210).
2) CDP-diacylglycerol => Phosphatidylserine. CDP-diacylglycerol + L-Serine <=> CMP + Phosphatidylserine (R01800, EC 2.7.8.8). Catalysed by CDP-diacylglycerol---serine O-phosphatidyltransferase: OLEAN_C13810, pssA (OLEAN_C04040).
3) Phosphatidylserine => Phosphatidylethanolamine. Phosphatidylserine <=> Phosphatidylethanolamine + CO2 (R02055, EC 4.1.1.65). Catalysed by phosphatidylserine decarboxylase: psd (OLEAN_C35120).

## Further reactions
  Phosphatidylcholine => 1-Acyl-sn-glycero-3-phosphocholine. Phosphatidylcholine + H2O <=> 1-Acyl-sn-glycero-3-phosphocholine + Fatty acid (R01315, EC 3.1.1.4). Catalysed by phospholipase A1/A2: OLEAN_C27330.
  Phosphatidylcholine => 2-Acyl-sn-glycero-3-phosphocholine. Phosphatidylcholine + H2O <=> 2-Acyl-sn-glycero-3-phosphocholine + Fatty acid (R01316, EC 3.1.1.32). Catalysed by phospholipase A1/A2: OLEAN_C27330.
  sn-Glycero-3-phosphocholine => sn-Glycerol 3-phosphate + Choline. sn-Glycero-3-phosphocholine + H2O <=> Choline + sn-Glycerol 3-phosphate (R01030, EC 3.1.4.46). Catalysed by glycerophosphoryl diester phosphodiesterase: sde_0801 (OLEAN_C11160), ugpQ (OLEAN_C20330).
  sn-Glycerol 3-phosphate <=> Glycerone phosphate. sn-Glycerol 3-phosphate + NAD+ <=> Glycerone phosphate + NADH + H+ (R00842, EC 1.1.1.94). Catalysed by glycerol-3-phosphate dehydrogenase (NAD(P)+): gpsA (OLEAN_C17940).
  1-Acyl-sn-glycerol 3-phosphate => Phosphatidate. Phosphatidate + CoA <=> 1-Acyl-sn-glycerol 3-phosphate + Acyl-CoA (R02241, EC 2.3.1.51). Catalysed by 1-acyl-sn-glycerol-3-phosphate acyltransferase: plsC (OLEAN_C01440), plsC (OLEAN_C22450).
  sn-Glycerol 3-phosphate <=> Glycerone phosphate. sn-Glycerol 3-phosphate + NADP+ <=> Glycerone phosphate + NADPH + H+ (R00844, EC 1.1.1.94). Catalysed by glycerol-3-phosphate dehydrogenase (NAD(P)+): gpsA.
  sn-Glycerol 3-phosphate <=> Glycerone phosphate. sn-Glycerol 3-phosphate + FAD <=> Glycerone phosphate + FADH2 (R00848, EC 1.1.5.3). Catalysed by glycerol-3-phosphate dehydrogenase: glpA (OLEAN_C16740).
  sn-Glycerol 3-phosphate => 1-Acyl-sn-glycerol 3-phosphate. sn-Glycerol 3-phosphate + Acyl-CoA <=> 1-Acyl-sn-glycerol 3-phosphate + CoA (R00851, EC 2.3.1.15). Catalysed by glycerol-3-phosphate O-acyltransferase: plsB (OLEAN_C14790).
  sn-Glycerol 3-phosphate => CDP-glycerol. CTP + sn-Glycerol 3-phosphate <=> Diphosphate + CDP-glycerol (R00856, EC 2.7.7.39). Catalysed by glycerol-3-phosphate cytidylyltransferase: OLEAN_C13800.
  Phosphatidylserine => 2-Acyl-sn-glycero-3-phosphoserine. Phosphatidylserine + H2O <=> 2-Acyl-sn-glycero-3-phosphoserine + Fatty acid (R04034, EC 3.1.1.32). Catalysed by phospholipase A1/A2: OLEAN_C27330.
  Ethanolamine <=> Acetaldehyde. Ethanolamine <=> Acetaldehyde + Ammonia (R00749, EC 4.3.1.7). Catalysed by ethanolamine ammonia-lyase large subunit: eutB (OLEAN_C08180), eutB (OLEAN_C11390); ethanolamine ammonia-lyase small subunit: eutC (OLEAN_C08190), eutC (OLEAN_C11400); ethanolamine utilization protein EutA: eutA (OLEAN_C11380).
  Phosphatidylethanolamine => 1-Acyl-sn-glycero-3-phosphoethanolamine. Phosphatidylethanolamine + H2O <=> 1-Acyl-sn-glycero-3-phosphoethanolamine + Fatty acid (R02053, EC 3.1.1.4). Catalysed by phospholipase A1/A2: OLEAN_C27330.
  sn-Glycero-3-phosphoethanolamine => Ethanolamine + sn-Glycerol 3-phosphate. sn-Glycero-3-phosphoethanolamine + H2O <=> Ethanolamine + sn-Glycerol 3-phosphate (R01470, EC 3.1.4.46). Catalysed by glycerophosphoryl diester phosphodiesterase: sde_0801, ugpQ.
  Phosphatidylethanolamine => 2-Acyl-sn-glycero-3-phosphoethanolamine. Phosphatidylethanolamine + H2O <=> 2-Acyl-sn-glycero-3-phosphoethanolamine + Fatty acid (R02054, EC 3.1.1.32). Catalysed by phospholipase A1/A2: OLEAN_C27330.
  CDP-diacylglycerol => Phosphatidylglycerophosphate. CDP-diacylglycerol + sn-Glycerol 3-phosphate <=> CMP + Phosphatidylglycerophosphate (R01801, EC 2.7.8.5). Catalysed by CDP-diacylglycerol---glycerol-3-phosphate 3-phosphatidyltransferase: pgsA (OLEAN_C18860).
  Phosphatidylglycerophosphate => Phosphatidylglycerol. Phosphatidylglycerophosphate + H2O <=> Phosphatidylglycerol + Orthophosphate (R02029, EC 3.1.3.27). Catalysed by phosphatidylglycerophosphatase A: pgpA (OLEAN_C36020).
  Phosphatidylglycerol => Cardiolipin. 2 Phosphatidylglycerol <=> Cardiolipin + Glycerol (R07390, EC 2.7.8.-). Catalysed by cardiolipin synthase A/B: cls (OLEAN_C22520).

The pathway described above: Glycerophospholipid metabolism - Oleispira antarctica
KEGG pathway oai00564
Class: Metabolism > Lipid metabolism

## Modules complete in this genome
  Phosphatidylethanolamine (PE) biosynthesis, PA => PS => PE (M00093)
